Organism: Melospiza melodia. Proteins placed by automatic annotation (unreviewed entries).

Sub-pathway: isocitrate from oxaloacetate
Step 2 of 2: aconitate hydratase (EC 4.2.1.3). Genes: Aco2 (MELMEL_R03752, A0A7K4Q6K4)
  citrate = D-threo-isocitrate [RHEA:10336]

Sub-pathway: succinate from succinyl-CoA (ligase route)
Step 1 of 1: succinate--CoA ligase (ADP-forming) (EC 6.2.1.5). Genes: Sucla2 (MELMEL_R13527, A0A7K4PFN0)
  succinate + ATP + CoA = succinyl-CoA + ADP + phosphate [RHEA:17661]
Step 1 of 1: succinate--CoA ligase (GDP-forming) (EC 6.2.1.4). Genes: Suclg2 (MELMEL_R13829, A0A7K4PJD3)
  GTP + succinate + CoA = succinyl-CoA + GDP + phosphate [RHEA:22120]

Sub-pathway: fumarate from succinate (eukaryal route)
Step 1 of 1: succinate dehydrogenase (EC 1.3.5.1). Genes: Sdhb (MELMEL_R03077, A0A7K4Q3Q5)
  a quinone + succinate = fumarate + a quinol [RHEA:40523]

Sub-pathway: (S)-malate from fumarate
Step 1 of 1: fumarate hydratase (EC 4.2.1.2). Genes: Fh (MELMEL_R14632, A0A7K4PPX7)
  (S)-malate = fumarate + H2O [RHEA:12460]

Pathway: tricarboxylic acid cycle (carbohydrate metabolism) in Melospiza melodia.
